RNA polymerase - Xanthomonas sacchari
KEGG pathway xsa03020
Organism: Xanthomonas sacchari (Prokaryotes > Bacteria > other Gammaproteobacteria > Xanthomonas)
Derived from the reference map by orthology, which does not show that the pathway is active here.
Class: Genetic Information Processing > Transcription

[Genes]
* rpoB (SB85_08245): DNA-directed RNA polymerase subunit beta [K03043; EC 2.7.7.6]
* SB85_08240: DNA-directed RNA polymerase subunit beta' [K03046; EC 2.7.7.6]
* SB85_08090: DNA-directed RNA polymerase subunit alpha [K03040; EC 2.7.7.6]
* SB85_17655: DNA-directed RNA polymerase subunit omega [K03060; EC 2.7.7.6]
